EMBL GEMs Hippea alviniae EP5 r, a genome-scale metabolic model of Hippea alviniae EP5 r: subsystems with one or two reactions
The model file names no subsystems; reactions are grouped by the subsystem or pathway that their identifiers have in BiGG, VMH, KEGG or MetaCyc, so a group may be only a fragment of its pathway.

Butanoate metabolism
- 4-Hydroxybutanoyl-CoA => H2O + Vinylacetyl-CoA in the cytosol. 4-hydroxybutanoyl-CoA dehydratase, encoded by WP_022670229.1.
- CO2 + H2O <=> H+ + Bicarbonate in the cytosol. HCO3 equilibration reaction (EC 4.2.1.1), spontaneous (no gene).

Aminosugars metabolism
- N-Acetyl-D-glucosamine 6-phosphate <=> N-Acetyl-D-glucosamine 1-phosphate in the cytosol. Phosphoacetylglucosamine mutase (EC 5.4.2.3), no gene assigned.

Propanoate metabolism
- ATP + CoA + Propionate (n-C3:0) => AMP + Propanoyl-CoA + Diphosphate in the cytosol. Acetyl-CoA synthase (propionate) (EC 6.2.1.17), encoded by WP_022669557.1.
- ATP + Bicarbonate + Propanoyl-CoA => ADP + H+ + (S)-Methylmalonyl-CoA + Phosphate in the cytosol. Propionyl-CoA carboxylase (EC 6.4.1.3), encoded by WP_022670871.1.

Pyruvate Met
- Acetyl phosphate + H2O => Acetate + H+ + Phosphate in the cytosol. Acylphosphatase (2) (EC 3.6.1.7), encoded by WP_022670068.1.

Nucleotides
- DAMP + DATP <=> 2 DADP in the cytosol. Adenylate kinase (d form), encoded by WP_022670793.1.
- ATP + H+ + Sulfate => Adenosine 5'-phosphosulfate + Diphosphate in the cytosol. Sulfate adenylyltransferase (EC 2.7.7.4), encoded by WP_022671135.1 and WP_022671137.1.

IMP Biosynthesis
- 5-amino-1-(5-phospho-D-ribosyl)imidazole + CO2 <=> 5-amino-1-(5-phospho-D-ribosyl)imidazole-4-carboxylate + H+ in the cytosol. Phosphoribosylaminoimidazole carboxylase (EC 4.1.1.21), encoded by WP_022670273.1.

Stickland Reaction
- 2-Oxoglutarate + D-Alanine <=> D-Glutamate + Pyruvate in the cytosol. D-alanine transaminase (EC 2.6.1.21), no gene assigned.

Tryptophan metabolism
- H2O + NAD+ + Indole 3 acetaldehyde => 2 H+ + NADH + Indole 3 acetate in the cytosol. Aldehyde dehydrogenase (indole-3-acetaldehyde, NAD) (EC 1.2.1.3), no gene assigned.
- 2-Oxoglutarate + L-Tryptophan <=> L-Glutamate + Indolepyruvate in the cytosol. Tryptophan transaminase (EC 2.6.1.27), encoded by WP_051129567.1.

Phenylalanine, tyrosine and tryptophan biosynthesis
- Chorismate + Ammonium => Anthranilate + H+ + H2O + Pyruvate in the cytosol. Anthranilate synthase 2 (EC 4.1.3.27), encoded by WP_022670952.1 and WP_022670953.1.

Glycerolipid Synthesis
- H2O + CDP-Diacylglycerol Hp specific => CMP + 2 H+ + Phosphatidic acid Hp specific in the cytosol. CDAPPA HP (EC 3.6.1.26), no gene assigned.
- CTP + H+ + Phosphatidic acid Hp specific <=> Diphosphate + CDP-Diacylglycerol Hp specific in the cytosol. DASYN HP (EC 2.7.7.41), encoded by WP_081639297.1.

Purine metabolism
- ATP + Deoxyguanosine => ADP + DGMP + H+ in the cytosol. Deoxyguanosine kinase (EC 2.7.1.113, 2.7.1.145, 2.7.1.74), no gene assigned.

Folate biosynthesis
- Dihydroneopterin => Glycolaldehyde + 2 Amino 4 hydroxy 6 hydroxymethyl 7 8 dihydropteridine in the cytosol. Dihydroneopterin aldolase, encoded by WP_022669853.1.
- Chorismate + Ammonium => 4-amino-4-deoxychorismate + H2O in the cytosol. PABB (EC 2.6.1.85), no gene assigned.

UTP/CTP de novo Synthesis
- (S)-Dihydroorotate + Menaquinone 6 <=> Orotate + Menaquinol 6 in the cytosol. DHORD3 (EC 1.3.3.1), no gene assigned.

Riboflavin metabolism
- GTP + 3 H2O => Formate + 2 H+ + Diphosphate + 2 5 Diamino 6 hydroxy 4 5 phosphoribosylamino pyrimidine in the cytosol. GTP cyclohydrolase II, no gene assigned.
- H+ + H2O + 2 5 Diamino 6 hydroxy 4 5 phosphoribosylamino pyrimidine => 5-Amino-6-(5'-phosphoribosylamino)uracil + Ammonium in the cytosol. Diaminohydroxyphosphoribosylaminopyrimidine deaminase, encoded by WP_022670577.1.

Wood Ljungadhl Pathway
- CO2 + H+ + Ferredoxin (reduced form 4:2) => Formate + Ferredoxin (oxidized form 4:2) in the cytosol. Formate Dehydrogenase(Ferredoxin dependent), encoded by WP_022670021.1.

Carbohydrates and related molecules
- H2O + Formamide => Formate + Ammonium in the cytosol. FORAMD (EC 3.5.1.49), no gene assigned.

Galactose metabolism
- Alpha-D-Galactose 1-phosphate + H+ + UTP <=> Diphosphate + UDPgalactose in the cytosol. Galactose 1 phosphate uridylyltransferase (EC 2.7.7.64), encoded by WP_022670439.1.

Glyoxylate and dicarboxylate metabolism
- Glycolate + O2 => Glyoxylate + Hydrogen peroxide in the cytosol. Glycolate oxidase (EC 1.1.3.15), encoded by WP_022670613.1 or WP_026939564.1.

Calvin cycle/Pentose phosphate pathway
- (R)-S-Lactoylglutathione <=> Reduced glutathione + Methylglyoxal in the cytosol. Glyoxalase I; Ni-dependent (EC 4.4.1.5), no gene assigned.

Nitrite metabolism
- 2 H+ + NADH + Hydroxylamine => H2O + NAD+ + Ammonium in the cytosol. Hydroxylamine reductase (EC 1.7.99.1), encoded by WP_022671070.1.

Respiratory chain
- 2 H+ [cytosol] + H2 [extracellular space] + Menaquinone 6 [cytosol] => 2 H+ [extracellular space] + Menaquinol 6 [cytosol]. HYDA1, encoded by WP_022670759.1 and WP_022670761.1 and WP_022670762.1 and WP_022670763.1.

Fructose and mannose metabolism
- GTP + H+ + D-Mannose 1-phosphate => GDP-D-mannose + Diphosphate in the cytosol. Mannose 1 phosphate guanylyltransferase (EC 2.7.7.13), encoded by WP_022670435.1 or WP_022671037.1.

Polyprenyl Metabolism
- 2-C-methyl-D-erythritol 2,4-cyclodiphosphate + H+ => 1-hydroxy-2-methyl-2-(E)-butenyl 4-diphosphate + H2O in the cytosol. 2C-methyl-D-erythritol 2,4 cyclodiphosphate dehydratase, encoded by WP_026939477.1.

Inositol phosphate metabolism
- D-Glucose 6-phosphate => 1D-myo-Inositol 1-phosphate in the cytosol. Myo Inositol 1 phosphate synthase (EC 5.5.1.4), encoded by WP_022671038.1.

Nicotinate and nicotinamide metabolism
- H+ + Nicotinate + 5-Phospho-alpha-D-ribose 1-diphosphate => Nicotinate D-ribonucleotide + Diphosphate in the cytosol. NAPRTase (EC 2.4.2.11), encoded by WP_022671010.1.

Other
- H+ + Ammonia <=> Ammonium in the cytosol. Ammomnium proton dissociation, spontaneous (no gene).

Biomass and maintenance functions
- ATP + H2O => ADP + H+ + Phosphate in the cytosol. Nucleoside-triphosphatase (ATP) (EC 3.6.4.9), encoded by WP_022670470.1 or WP_022670732.1.
- ATP + H2O => ADP + H+ + Phosphate in the cytosol. ATP maintenance requirement (EC 3.6.1.15, 3.6.1.3, 3.6.1.5), spontaneous (no gene).

Nitrogen metabolism
- 3 Menaquinol 8 [cytosol] + 2 H+ [periplasm] + Nitrite [periplasm] => 3 Menaquinone 8 [cytosol] + 2 H2O [periplasm] + Ammonium [periplasm]. Nitrite Reductase (Menaquinole-8, periplasm), no gene assigned.

Nitrate Reduction Pathway
- 5 H+ + Nitrite + 2 Ferredoxin (reduced form 4:2) => H2O + 2 Ferredoxin (oxidized form 4:2) + Hydroxylamine in the cytosol. Nitrite Reductase (hydroxylamine forming), no gene assigned.

Photorespiration/Glyoxylate Degredation
- H+ + Oxalate => CO2 + Formate in the cytosol. Oxalate decarboxylase (EC 4.1.1.2), no gene assigned.

Sulfur metabolism
- H2O + 3'-Phosphoadenylyl sulfate => 2 H+ + Adenosine 3',5'-bisphosphate + Sulfate in the cytosol. PAPSSH (EC 3.6.2.2), no gene assigned.
- 2 Reduced glutathione + Thiosulfate <=> Oxidized glutathione + Hydrogen sulfide + Sulfite in the cytosol. Thiosulfate Reductase (EC 2.8.1.3), no gene assigned.

TCA cycle
- ATP + Bicarbonate + Pyruvate => ADP + H+ + Oxaloacetate + Phosphate in the cytosol. Pyruvate carboxylase (EC 6.4.1.1), encoded by WP_022670189.1 or WP_022671056.1 or (WP_022670188.1 and WP_022670189.1).

Raffinose Metabolism
- H2O + Raffinose => D-Fructose + Melibiose in the cytosol. Raffinose hydrolyzing enzyme (EC 3.2.1.26), encoded by WP_022670721.1.

Pentose and glucuronate interconversions
- H+ [extracellular space] + Ribitol [extracellular space] => H+ [cytosol] + Ribitol [cytosol]. Ribitol transport in via proton symporter, no gene assigned.
- NAD+ + Ribitol <=> H+ + NADH + D-Ribulose in the cytosol. Ribitol dehydrogenase (EC 1.1.1.56), no gene assigned.

Glycine, serine and threonine metabolism
- L-Serine => H+ + Pyruvate + Ammonia in the cytosol. SER AL (EC 4.3.1.19), encoded by WP_022669679.1.

Alanine, aspartate and glutamate metabolism
- Pyruvate + L-Serine <=> L-Alanine + Hydroxypyruvate in the cytosol. Serine-pyruvate aminotransferase (EC 2.6.1.51), encoded by WP_022671225.1.

SUCC transport
- ATP [cytosol] + H2O [cytosol] + Succinate [extracellular space] => ADP [cytosol] + H+ [cytosol] + Phosphate [cytosol] + Succinate [cytosol]. Succinate transport via ABC system, encoded by WP_022671084.1.

SUC transport
- ATP [cytosol] + H2O [cytosol] + Sucrose [extracellular space] => ADP [cytosol] + H+ [cytosol] + Phosphate [cytosol] + Sucrose [cytosol]. Sucrose transport in via ABC transport, no gene assigned.

Lipopolysaccharide biosynthesis
- DTDP-L-rhamnose + NADP+ <=> DTDP-4-dehydro-6-deoxy-L-mannose + H+ + NADPH in the cytosol. DTDP-4-dehydrorhamnose reductase (EC 1.1.1.133), encoded by WP_022671118.1.

Cofactor and Prosthetic Group Metabolism
- Hydrogen peroxide + Reduced thioredoxin => 2 H2O + Oxidized thioredoxin in the cytosol. Hydrogen peroxide reductase (thioredoxin) (EC 1.11.1.16), encoded by (WP_022669947.1 and WP_022670366.1) or (WP_022670366.1 and WP_022670518.1).

ATP-driven transport
- ATP [cytosol] + H2O [cytosol] + L-Threonine [extracellular space] => ADP [cytosol] + H+ [cytosol] + Phosphate [cytosol] + L-Threonine [cytosol]. L-threonine transport via ABC system, encoded by WP_022671057.1 and WP_022671058.1 and WP_022671059.1 and WP_022671060.1 and WP_022671061.1.

Nucleotide interconversion
- DUMP + Reduced FMN + 5,10-Methylenetetrahydrofolate => DTMP + FMN + 5,6,7,8-Tetrahydrofolate in the cytosol. TMDSf (EC 2.1.1.45), no gene assigned.

UREA CYCLE
- 2 H+ + H2O + Urea => CO2 + 2 Ammonium in the cytosol. Urease (EC 3.5.1.5), no gene assigned.

Aromatic Compounds Degradation, Toluene Pathway
- H+ + NADH + O2 + Toluene => H2O + NAD+ + Benzyl alcohol in the cytosol. Toluene monooxygenase  pWW0 (EC 1.14.13, 1.14.13.), no gene assigned.